A KEGG organism pathway
Organism: Anaerostipes rhamnosivorans (Prokaryotes > Bacteria > Clostridia > Anaerostipes)
Projected from a reference pathway through KEGG orthologs, so not all of it need apply to this organism.

## Reaction sequence 1
1. D-Ribulose 5-phosphate + Formaldehyde <=> D-arabino-Hex-3-ulose 6-phosphate (R05338, EC 4.1.2.43). Catalysed by 3-hexulose-6-phosphate synthase: AR1Y2_1706, AR1Y2_3086, AR1Y2_3232.
2. D-arabino-Hex-3-ulose 6-phosphate <=> D-Fructose 6-phosphate (R05339, EC 5.3.1.27). Catalysed by 6-phospho-3-hexuloisomerase: AR1Y2_0027, AR1Y2_0499, AR1Y2_1707, AR1Y2_3085, AR1Y2_3234.
3. D-Fructose 6-phosphate => D-Fructose 1,6-bisphosphate. ATP + D-Fructose 6-phosphate <=> ADP + D-Fructose 1,6-bisphosphate (R00756, EC 2.7.1.11). Catalysed by 6-phosphofructokinase 1: AR1Y2_2927; ATP-dependent phosphofructokinase / diphosphate-dependent phosphofructokinase: AR1Y2_1246.
4. D-Fructose 1,6-bisphosphate <=> D-Glyceraldehyde 3-phosphate. D-Fructose 1,6-bisphosphate <=> Glycerone phosphate + D-Glyceraldehyde 3-phosphate (R01068, EC 4.1.2.13). Catalysed by fructose-bisphosphate aldolase, class II: AR1Y2_0119, AR1Y2_0224, AR1Y2_0370, AR1Y2_0487, AR1Y2_0560, AR1Y2_0592, AR1Y2_0757, AR1Y2_0758, AR1Y2_0961, AR1Y2_1054, AR1Y2_1307, AR1Y2_1749, AR1Y2_2502, AR1Y2_2855, AR1Y2_3016, AR1Y2_3035, AR1Y2_3109.

## Reaction sequence 2 (genes listed for only part of it)
1. 3-Phospho-D-glycerate => 3-Phosphonooxypyruvate. 3-Phospho-D-glycerate + NAD+ <=> 3-Phosphonooxypyruvate + NADH + H+ (R01513, EC 1.1.1.95). Catalysed by D-3-phosphoglycerate dehydrogenase / 2-oxoglutarate reductase: AR1Y2_0215, AR1Y2_0269, AR1Y2_0948, AR1Y2_2065, AR1Y2_2100, AR1Y2_2854.
2. 3-Phosphonooxypyruvate => O-Phospho-L-serine. O-Phospho-L-serine + 2-Oxoglutarate <=> 3-Phosphonooxypyruvate + L-Glutamate (R04173, EC 2.6.1.52). Catalysed by phosphoserine aminotransferase: AR1Y2_2101.
3. O-Phospho-L-serine => L-Serine. Reaction R00582. No gene is listed for this step.

## Further reactions
Glycine => L-Serine. 5,10-Methylenetetrahydrofolate + Glycine + H2O <=> Tetrahydrofolate + L-Serine (R00945, EC 2.1.2.1). Catalysed by glycine hydroxymethyltransferase: AR1Y2_1964.
2-Phospho-D-glycerate <=> Phosphoenolpyruvate. 2-Phospho-D-glycerate <=> Phosphoenolpyruvate + H2O (R00658, EC 4.2.1.11). Catalysed by enolase 1/2/3: AR1Y2_0982, AR1Y2_1340, AR1Y2_1751.
Acetate <=> Acetyl phosphate. ATP + Acetate <=> ADP + Acetyl phosphate (R00315, EC 2.7.2.1). Catalysed by acetate kinase: AR1Y2_2327.
Acetyl phosphate <=> Acetyl-CoA. Acetyl-CoA + Orthophosphate <=> CoA + Acetyl phosphate (R00230, EC 2.3.1.8). Catalysed by phosphate acetyltransferase: AR1Y2_2328.
D-Fructose 1,6-bisphosphate => D-Fructose 6-phosphate. D-Fructose 1,6-bisphosphate + H2O <=> D-Fructose 6-phosphate + Orthophosphate (R00762, EC 3.1.3.11). Catalysed by fructose-1,6-bisphosphatase III: AR1Y2_2747.
L-Serine => 5,10-Methylenetetrahydromethanopterin. L-Serine + 5,6,7,8-Tetrahydromethanopterin <=> 5,10-Methylenetetrahydromethanopterin + Glycine + H2O (R09099, EC 2.1.2.1). Catalysed by glycine hydroxymethyltransferase: AR1Y2_1964.
2-Phospho-D-glycerate <=> 3-Phospho-D-glycerate (R01518, EC 5.4.2.12). Catalysed by 2,3-bisphosphoglycerate-independent phosphoglycerate mutase: AR1Y2_1339; 2,3-bisphosphoglycerate-independent phosphoglycerate mutase: AR1Y2_3157.
Methylamine => N-Methyl-L-glutamate. Methylamine + L-Glutamate <=> Ammonia + N-Methyl-L-glutamate (R01586, EC 2.1.1.21). Catalysed by methylamine---glutamate N-methyltransferase subunit C: AR1Y2_0043.

Name of this pathway: Methane metabolism - Anaerostipes rhamnosivorans
KEGG pathway arf00680
Class: Metabolism > Energy metabolism

## Modules complete in this genome
Formaldehyde assimilation, ribulose monophosphate pathway (M00345)
